# Alg10b
Organism: Rattus norvegicus (translated from human by orthology)
Evidence: text mining, prediction, high-throughput screens or automatic expansion of pathway diagrams; not curated as such by hand
Identifier: O88788
Protein name: Dol-P-Glc:Glc(2)Man(9)GlcNAc(2)-PP-Dol alpha-1,2-glucosyltransferase

Text-mined or predicted regulation:
1. E2f4 regulates transcription of Alg10b [HTRIdb, PAZAR, DoRothEA confidence D; PMID 17531812]
2. Transcription factors without a cited paper, each regulates transcription of Alg10b: A0A8I5ZMQ8, A6IHU9, Ets1, Foxa1, Tfap2c [PAZAR, DoRothEA confidence D]; A6JL60, Rad21 [ENCODE-proximal]